DTDP-L-rhamnose biosynthesis in Chryseobacterium soldanellicola

Class: Carbohydrate biosynthesis. Proteins placed by automatic annotation (unreviewed entries).

Member: dTDP-4-dehydrorhamnose 3,5-epimerase (EC 5.1.3.13). Genes: SAMN05421664_2366 (A0A1H1D9K8)
  dTDP-4-dehydro-6-deoxy-alpha-D-glucose = dTDP-4-dehydro-beta-L-rhamnose [RHEA:16969]
Member: dTDP-4-dehydrorhamnose reductase (EC 1.1.1.133). Genes: SAMN05421664_1960 (A0A1H1BPH0)
  dTDP-beta-L-rhamnose + NADP(+) = dTDP-4-dehydro-beta-L-rhamnose + NADPH + H(+) [RHEA:21796]
